Organism: Martinezella paranaensis. Proteins placed by automatic annotation (unreviewed entries).

Member: 3-hydroxyisobutyrate dehydrogenase (EC 1.1.1.31). Genes: GGD50_003633 (A0A7W8XTE5)
  3-hydroxy-2-methylpropanoate + NAD(+) = 2-methyl-3-oxopropanoate + NADH + H(+) [RHEA:17681]

Pathway: L-valine degradation (amino-acid degradation) in Martinezella paranaensis.
